Tartrate degradation in Rhizobium sophoriradicis

Class: Carbohydrate acid metabolism. Proteins placed by automatic annotation (unreviewed entries).

Sub-pathway: 2-hydroxy-3-oxosuccinate from L-tartrate
Step 1 of 1: tartrate dehydrogenase (EC 1.1.1.93); D-malate dehydrogenase (decarboxylating) (EC 1.1.1.83); tartrate decarboxylase (EC 4.1.1.73). Genes: CPT34_22940 (A0A2A5KNM6)
  tartrate + NAD(+) = 2-hydroxy-3-oxosuccinate + NADH + H(+) [RHEA:18853]
  (2R,3S)-tartrate + NAD(+) = 2-hydroxy-3-oxosuccinate + NADH + H(+) [RHEA:16457]
  (2R,3R)-tartrate + NAD(+) = 2-hydroxy-3-oxosuccinate + NADH + H(+) [RHEA:15209]
  (R)-malate + NAD(+) = pyruvate + CO2 + NADH [RHEA:18365]
  (2R,3R)-tartrate + H(+) = (R)-glycerate + CO2 [RHEA:13317]
Step 1 of 1: tartrate dehydrogenase (EC 1.1.1.93); D-malate dehydrogenase (decarboxylating) (EC 1.1.1.83); tartrate decarboxylase (EC 4.1.1.73). Genes: CPT34_13965 (A0A2A5KTP9)
  tartrate + NAD(+) = 2-hydroxy-3-oxosuccinate + NADH + H(+) [RHEA:18853]
  (2R,3S)-tartrate + NAD(+) = 2-hydroxy-3-oxosuccinate + NADH + H(+) [RHEA:16457]
  (R)-malate + NAD(+) = pyruvate + CO2 + NADH [RHEA:18365]
  (2R,3R)-tartrate + NAD(+) = 2-hydroxy-3-oxosuccinate + NADH + H(+) [RHEA:15209]
  (2R,3R)-tartrate + H(+) = (R)-glycerate + CO2 [RHEA:13317]
